Organism: Saprolegnia diclina VS20. Proteins placed by automatic annotation (unreviewed entries).

Sub-pathway: CDP-diacylglycerol from sn-glycerol 3-phosphate
Step 3 of 3: phosphatidate cytidylyltransferase (EC 2.7.7.41). Genes: SDRG_08670 (T0QGZ7), SDRG_14914 (T0R5E7), SDRG_07094 (T0RS52), SDRG_07977 (T0RWE2), SDRG_05100 (T0S4A2), SDRG_00552 (T0SBN3)
  a 1,2-diacyl-sn-glycero-3-phosphate + CTP + H(+) = a CDP-1,2-diacyl-sn-glycerol + diphosphate [RHEA:16229]

Not placed at a step:
Other members. Genes: SDRG_10285 (T0Q2M9)

Pathway: CDP-diacylglycerol biosynthesis (phospholipid metabolism) in Saprolegnia diclina VS20.
